A KEGG organism pathway
Organism: Ectopseudomonas toyotomiensis (Prokaryotes > Bacteria > other Gammaproteobacteria > Ectopseudomonas)
Projected from a reference pathway through KEGG orthologs, so not all of it need apply to this organism.

[Reactions]
UDP-glucose => UDP-glucuronate. UDP-glucose + H2O + 2 NAD+ <=> UDP-glucuronate + 2 NADH + 2 H+ (R00286, EC 1.1.1.22). Catalysed by UDPglucose 6-dehydrogenase: JWV26_01140, JWV26_20190, JWV26_22460.
L-Gulonate <=> L-Gulono-1,4-lactone. L-Gulono-1,4-lactone + H2O <=> L-Gulonate (R02933, EC 3.1.1.17). Catalysed by gluconolactonase: JWV26_02860.
D-Glucarate <=> 5-Dehydro-4-deoxy-D-glucarate. D-Glucarate <=> 5-Dehydro-4-deoxy-D-glucarate + H2O (R02752, EC 4.2.1.40). Catalysed by glucarate dehydratase: JWV26_16600, gudD (JWV26_16615).
5-Dehydro-4-deoxy-D-glucarate <=> 2,5-Dioxopentanoate. 5-Dehydro-4-deoxy-D-glucarate <=> 2,5-Dioxopentanoate + H2O + CO2 (R02279, EC 4.2.1.41). Catalysed by 5-dehydro-4-deoxyglucarate dehydratase: kdgD (JWV26_16610).
2,5-Dioxopentanoate <=> 2-Oxoglutarate. 2,5-Dioxopentanoate + NADP+ + H2O <=> 2-Oxoglutarate + NADPH + H+ (R00264, EC 1.2.1.26). Catalysed by 2,5-dioxopentanoate dehydrogenase: JWV26_11490.
D-Glucarate <=> 2-Dehydro-3-deoxy-D-glucarate. D-Glucarate <=> 2-Dehydro-3-deoxy-D-glucarate + H2O (R08056, EC 4.2.1.40). Catalysed by glucarate dehydratase: JWV26_16600, gudD.
D-Galacturonate => D-Galactaro-1,5-lactone. D-Galacturonate + NAD+ <=> D-Galactaro-1,5-lactone + NADH + H+ (R10841, EC 1.1.1.203). Catalysed by uronate dehydrogenase: JWV26_03595.
L-Arabinonate <=> 2-Dehydro-3-deoxy-L-arabinonate. L-Arabinonate <=> 2-Dehydro-3-deoxy-L-arabinonate + H2O (R02522, EC 4.2.1.25). Catalysed by L-arabonate dehydrase: JWV26_11425.
D-Galactarate <=> 5-Dehydro-4-deoxy-D-glucarate. D-Galactarate <=> 5-Dehydro-4-deoxy-D-glucarate + H2O (R05608, EC 4.2.1.42). Catalysed by galactarate dehydratase: garD (JWV26_16625); L-talarate/galactarate dehydratase: JWV26_16575.

This pathway is Ascorbate and aldarate metabolism - Ectopseudomonas toyotomiensis.
KEGG pathway pty00053
Class: Metabolism > Carbohydrate metabolism
